Organism: Triticum aestivum
Source: MapMan bin assignment (PLAZA 5.0)

Genes assigned to this bin (7):
- LOC123062168 (uncharacterized LOC123062168)
- LOC123070897 (uncharacterized LOC123070897)
- LOC123077336 (uncharacterized LOC123077336)
- LOC123079283 (uncharacterized LOC123079283)
- LOC123090742 (uncharacterized LOC123090742)
- TraesCS1D03G0156800
- TraesCS2B03G0492400

MapMan bin: Cell wall organisation > hemicellulose > arabinogalactan > modification > beta-1,3-galactosidase (GH43)
Identifier: 21.2.5.2.1
Parent bin: Cell wall organisation > hemicellulose > arabinogalactan > modification
